Organism: Skermanella aerolata. Proteins placed by automatic annotation (unreviewed entries).

Member: 3-hydroxyacyl-CoA dehydrogenase (EC 1.1.1.35). Genes: SAE02_60690 (A0A512DZM2)
  a (3S)-3-hydroxyacyl-CoA + NAD(+) = a 3-oxoacyl-CoA + NADH + H(+) [RHEA:22432]

Pathway: fatty acid beta-oxidation (lipid metabolism) in Skermanella aerolata.
